One subsystem of EMBL GEMs Shewanella denitrificans OS217, a genome-scale metabolic model of Shewanella denitrificans OS217: 186 reactions and 22 genes (part 1 of 2).
The model file names no subsystems; reactions are grouped by the subsystem or pathway that their identifiers have in BiGG, VMH, KEGG or MetaCyc, so a group may be only a fragment of its pathway.

- Dodecanoyl-ACP (n-C12:0ACP) + H+ + Phosphate → Acyl carrier protein + Dodecanoly-phosphate (n-C12:0) in the cytosol. Acyl-(acyl carrier protein):phosphate acyltransferase (C12:0), encoded by WP_011496723.1 and WP_011496727.1.
- Dodecanoly-phosphate (n-C12:0) + Glycerol 3-phosphate → 1-dodecanoyl-sn-glycerol 3-phosphate + H+ + Phosphate in the cytosol. Acyl-phosphate:glycerol-3-phosphate acyltransferase (C12:0), encoded by WP_011497258.1.
- 1-dodecanoyl-sn-glycerol 3-phosphate + Dodecanoyl-ACP (n-C12:0ACP) → Acyl carrier protein + 1,2-didodecanoyl-sn-glycerol 3-phosphate in the cytosol. 1-tetradecanoyl-sn-glycerol 3-phosphate O-acyltransferase (n-C12:0) (EC 2.3.1.51), encoded by WP_011494988.1.
- CTP + H+ + 1,2-didodecanoyl-sn-glycerol 3-phosphate → CDP-1,2-didodecanoylglycerol + Diphosphate in the cytosol. CDP-diacylglycerol synthetase (n-C12:0) (EC 2.7.7.41), encoded by WP_011496002.1.
- CDP-1,2-didodecanoylglycerol + Glycerol 3-phosphate → CMP + H+ + Phosphatidylglycerophosphate (didodecanoyl, n-C12:0) in the cytosol. Phosphatidylglycerol synthase (n-C12:0) (EC 2.7.8.5), encoded by WP_011495882.1.
- H2O + Phosphatidylglycerophosphate (didodecanoyl, n-C12:0) → Phosphatidylglycerol (didodecanoyl, n-C12:0) + Phosphate in the cytosol. Phosphatidylglycerol phosphate phosphatase (n-C14:0) (EC 3.1.3.27), encoded by WP_011495597.1.
- CDP-1,2-didodecanoylglycerol + L-Serine → CMP + H+ + Phosphatidylserine (didodecanoyl, n-C12:0) in the cytosol. Phosphatidylserine syntase (n-C12:0) (EC 2.7.8.8), encoded by WP_011496220.1 or WP_011497287.1.
- H+ + Phosphatidylserine (didodecanoyl, n-C12:0) → CO2 + Phosphatidylethanolamine (didodecanoyl, n-C12:0) in the cytosol. Phosphatidylserine decarboxylase (n-C12:0) (EC 4.1.1.65), encoded by WP_011497635.1.
- H2O + 1,2-didodecanoyl-sn-glycerol 3-phosphate → 1,2-Diacyl-sn-glycerol (didodecanoyl, n-C12:0) + Phosphate in the cytosol. Phosphatidate phosphatase (n-C12:0), no gene assigned.
- 1,2-Diacyl-sn-glycerol (didodecanoyl, n-C12:0) + ATP → ADP + H+ + 1,2-didodecanoyl-sn-glycerol 3-phosphate in the cytosol. Diacylglycerol kinase (n-C12:0), encoded by WP_011495676.1 or WP_011496739.1.
- H+ + Myristoyl-ACP (n-C14:0ACP) + Phosphate → Acyl carrier protein + Tetradecanoyl-phosphate (n-C14:0) in the cytosol. Acyl-(acyl carrier protein):phosphate acyltransferase (C14:0), encoded by WP_011496723.1 and WP_011496727.1.
- Glycerol 3-phosphate + Tetradecanoyl-phosphate (n-C14:0) → 1-tetradecanoyl-sn-glycerol 3-phosphate + H+ + Phosphate in the cytosol. Acyl-phosphate:glycerol-3-phosphate acyltransferase (C14:0), encoded by WP_011497258.1.
- 1-tetradecanoyl-sn-glycerol 3-phosphate + Myristoyl-ACP (n-C14:0ACP) → Acyl carrier protein + 1,2-ditetradecanoyl-sn-glycerol 3-phosphate in the cytosol. 1-tetradecanoyl-sn-glycerol 3-phosphate O-acyltransferase (n-C14:0) (EC 2.3.1.51), encoded by WP_011494988.1.
- CTP + H+ + 1,2-ditetradecanoyl-sn-glycerol 3-phosphate → CDP-1,2-ditetradecanoylglycerol + Diphosphate in the cytosol. CDP-diacylglycerol synthetase (n-C14:0) (EC 2.7.7.41), encoded by WP_011496002.1.
- CDP-1,2-ditetradecanoylglycerol + Glycerol 3-phosphate → CMP + H+ + Phosphatidylglycerophosphate (ditetradecanoyl, n-C14:0) in the cytosol. Phosphatidylglycerol synthase (n-C14:0), encoded by WP_011495882.1.
- H2O + Phosphatidylglycerophosphate (ditetradecanoyl, n-C14:0) → Phosphatidylglycerol (ditetradecanoyl, n-C14:0) + Phosphate in the cytosol. Phosphatidylglycerol phosphate phosphatase (n-C14:0), encoded by WP_011495597.1.
- CDP-1,2-ditetradecanoylglycerol + L-Serine → CMP + H+ + Phosphatidylserine (ditetradecanoyl, n-C14:0) in the cytosol. Phosphatidylserine syntase (n-C14:0), encoded by WP_011496220.1.
- H+ + Phosphatidylserine (ditetradecanoyl, n-C14:0) → CO2 + Phosphatidylethanolamine (ditetradecanoyl, n-C14:0) in the cytosol. Phosphatidylserine decarboxylase (n-C14:0), encoded by WP_011497635.1.
- H2O + 1,2-ditetradecanoyl-sn-glycerol 3-phosphate → 1,2-Diacyl-sn-glycerol (ditetradecanoyl, n-C14:0) + Phosphate in the cytosol. Phosphatidate phosphatase (n-C14:0), no gene assigned.
- 1,2-Diacyl-sn-glycerol (ditetradecanoyl, n-C14:0) + ATP → ADP + H+ + 1,2-ditetradecanoyl-sn-glycerol 3-phosphate in the cytosol. Diacylglycerol kinase (n-C14:0), encoded by WP_011495676.1 or WP_011496739.1.
- H+ + Phosphate + Cis-tetradec-7-enoyl-[acyl-carrier protein] (n-C14:1) → Acyl carrier protein + Tetradecanoyl-phosphate (n-C14:1) in the cytosol. Acyl-(acyl carrier protein):phosphate acyltransferase (C14:1), encoded by WP_011496723.1 and WP_011496727.1.
- Glycerol 3-phosphate + Tetradecanoyl-phosphate (n-C14:1) → 1-tetradec-7-enoyl-sn-glycerol 3-phosphate + H+ + Phosphate in the cytosol. Acyl-phosphate:glycerol-3-phosphate acyltransferase (C14:1), encoded by WP_011497258.1.
- 1-tetradec-7-enoyl-sn-glycerol 3-phosphate + Cis-tetradec-7-enoyl-[acyl-carrier protein] (n-C14:1) → Acyl carrier protein + 1,2-ditetradec-7-enoyl-sn-glycerol 3-phosphate in the cytosol. 1-tetradec-7-enoyl-sn-glycerol 3-phosphate O-acyltransferase (n-C14:1) (EC 2.3.1.51), encoded by WP_011494988.1.
- CTP + H+ + 1,2-ditetradec-7-enoyl-sn-glycerol 3-phosphate → CDP-1,2-ditetradec-7-enoylglycerol + Diphosphate in the cytosol. CDP-diacylglycerol synthetase (n-C14:1) (EC 2.7.7.41), encoded by WP_011496002.1.
- CDP-1,2-ditetradec-7-enoylglycerol + Glycerol 3-phosphate → CMP + H+ + Phosphatidylglycerophosphate (ditetradec-7-enoyl, n-C14:1) in the cytosol. Phosphatidylglycerol synthase (n-C14:1), encoded by WP_011495882.1.
- H2O + Phosphatidylglycerophosphate (ditetradec-7-enoyl, n-C14:1) → Phosphatidylglycerol (ditetradec-7-enoyl, n-C14:1) + Phosphate in the cytosol. Phosphatidylglycerol phosphate phosphatase (n-C14:1), encoded by WP_011495597.1.
- CDP-1,2-ditetradec-7-enoylglycerol + L-Serine → CMP + H+ + Phosphatidylserine (ditetradec-7-enoyl, n-C14:1) in the cytosol. Phosphatidylserine syntase (n-C14:1), encoded by WP_011496220.1.
- H+ + Phosphatidylserine (ditetradec-7-enoyl, n-C14:1) → CO2 + Phosphatidylethanolamine (ditetradec-7-enoyl, n-C14:1) in the cytosol. Phosphatidylserine decarboxylase (n-C14:1), encoded by WP_011497635.1.
- H2O + 1,2-ditetradec-7-enoyl-sn-glycerol 3-phosphate → 1,2-Diacyl-sn-glycerol (ditetradec-7-enoyl, n-C14:1) + Phosphate in the cytosol. Phosphatidate phosphatase (n-C14:1), no gene assigned.
- 1,2-Diacyl-sn-glycerol (ditetradec-7-enoyl, n-C14:1) + ATP → ADP + H+ + 1,2-ditetradec-7-enoyl-sn-glycerol 3-phosphate in the cytosol. Diacylglycerol kinase (n-C14:1), encoded by WP_011495676.1 or WP_011496739.1.
- H+ + Palmitoyl-ACP (n-C16:0ACP) + Phosphate → Acyl carrier protein + Hexadecanoyl-phosphate (n-C16:0) in the cytosol. Acyl-(acyl carrier protein):phosphate acyltransferase (C16:0), encoded by WP_011496723.1 and WP_011496727.1.
- Glycerol 3-phosphate + Hexadecanoyl-phosphate (n-C16:0) → 1-hexadecanoyl-sn-glycerol 3-phosphate + H+ + Phosphate in the cytosol. Acyl-phosphate:glycerol-3-phosphate acyltransferase (C16:0), encoded by WP_011497258.1.
- 1-hexadecanoyl-sn-glycerol 3-phosphate + Palmitoyl-ACP (n-C16:0ACP) → Acyl carrier protein + 1,2-dihexadecanoyl-sn-glycerol 3-phosphate in the cytosol. 1-hexadecanoyl-sn-glycerol 3-phosphate O-acyltransferase (n-C16:0) (EC 2.3.1.51), encoded by WP_011494988.1.
- CTP + H+ + 1,2-dihexadecanoyl-sn-glycerol 3-phosphate → CDP-1,2-dihexadecanoylglycerol + Diphosphate in the cytosol. CDP-diacylglycerol synthetase (n-C16:0) (EC 2.7.7.41), encoded by WP_011496002.1.
- CDP-1,2-dihexadecanoylglycerol + Myo-Inositol → CMP + H+ + Phosphatidyl 1D myo inositol in the cytosol. CDPPT160, no gene assigned.
- CDP-1,2-dihexadecanoylglycerol + Glycerol 3-phosphate → CMP + H+ + Phosphatidylglycerophosphate (dihexadecanoyl, n-C16:0) in the cytosol. Phosphatidylglycerol synthase (n-C16:0) (EC 2.7.8.5), encoded by WP_011495882.1.
- H2O + Phosphatidylglycerophosphate (dihexadecanoyl, n-C16:0) → Phosphatidylglycerol (dihexadecanoyl, n-C16:0) + Phosphate in the cytosol. Phosphatidylglycerol phosphate phosphatase (n-C16:0) (EC 3.1.3.27), encoded by WP_011495597.1.
- CDP-1,2-dihexadecanoylglycerol + L-Serine → CMP + H+ + Phosphatidylserine (dihexadecanoyl, n-C16:0) in the cytosol. Phosphatidylserine syntase (n-C16:0) (EC 2.7.8.8), encoded by WP_011496220.1 or WP_011497287.1.
- H+ + Phosphatidylserine (dihexadecanoyl, n-C16:0) → CO2 + Phosphatidylethanolamine (dihexadecanoyl, n-C16:0) in the cytosol. Phosphatidylserine decarboxylase (n-C16:0) (EC 4.1.1.65), encoded by WP_011497635.1.
- H+ + Cis-hexadec-9-enoyl-[acyl-carrier protein] (n-C16:1) + Phosphate → Acyl carrier protein + Hexadecanoyl-phosphate (n-C16:1) in the cytosol. Acyl-(acyl carrier protein):phosphate acyltransferase (C16:1), encoded by WP_011496723.1 and WP_011496727.1.
- Glycerol 3-phosphate + Hexadecanoyl-phosphate (n-C16:1) → 1-hexadec-9-enoyl-sn-glycerol 3-phosphate + H+ + Phosphate in the cytosol. Acyl-phosphate:glycerol-3-phosphate acyltransferase (C16:1), encoded by WP_011497258.1.
- 1-hexadec-9-enoyl-sn-glycerol 3-phosphate + Cis-hexadec-9-enoyl-[acyl-carrier protein] (n-C16:1) → Acyl carrier protein + 1,2-dihexadec-9-enoyl-sn-glycerol 3-phosphate in the cytosol. 1-hexadec-7-enoyl-sn-glycerol 3-phosphate O-acyltransferase (n-C16:1) (EC 2.3.1.51), encoded by WP_011494988.1.
- CTP + H+ + 1,2-dihexadec-9-enoyl-sn-glycerol 3-phosphate → CDP-1,2-dihexadec-9-enoylglycerol + Diphosphate in the cytosol. CDP-diacylglycerol synthetase (n-C16:1) (EC 2.7.7.41), encoded by WP_011496002.1.
- CDP-1,2-dihexadec-9-enoylglycerol + Glycerol 3-phosphate → CMP + H+ + Phosphatidylglycerophosphate (dihexadec-9-enoyl, n-C16:1) in the cytosol. Phosphatidylglycerol synthase (n-C16:1) (EC 2.7.8.5), encoded by WP_011495882.1.
- H2O + Phosphatidylglycerophosphate (dihexadec-9-enoyl, n-C16:1) → Phosphatidylglycerol (dihexadec-9-enoyl, n-C16:1) + Phosphate in the cytosol. Phosphatidylglycerol phosphate phosphatase (n-C16:1) (EC 3.1.3.27), encoded by WP_011495597.1.
- CDP-1,2-dihexadec-9-enoylglycerol + L-Serine → CMP + H+ + Phosphatidylserine (dihexadec-9-enoyl, n-C16:1) in the cytosol. Phosphatidylserine syntase (n-C16:1) (EC 2.7.8.8), encoded by WP_011496220.1 or WP_011497287.1.
- H+ + Phosphatidylserine (dihexadec-9-enoyl, n-C16:1) → CO2 + Phosphatidylethanolamine (dihexadec-9enoyl, n-C16:1) in the cytosol. Phosphatidylserine decarboxylase (n-C16:1) (EC 4.1.1.65), encoded by WP_011497635.1.
- H+ + Octadecanoyl-ACP (n-C18:0ACP) + Phosphate → Acyl carrier protein + Octadecanoyl-phosphate (n-C18:0) in the cytosol. Acyl-(acyl carrier protein):phosphate acyltransferase (C18:0), encoded by WP_011496723.1 and WP_011496727.1.
- Glycerol 3-phosphate + Octadecanoyl-phosphate (n-C18:0) → 1-octadecanoyl-sn-glycerol 3-phosphate + H+ + Phosphate in the cytosol. Acyl-phosphate:glycerol-3-phosphate acyltransferase (C18:0), encoded by WP_011497258.1.
- 1-octadecanoyl-sn-glycerol 3-phosphate + Octadecanoyl-ACP (n-C18:0ACP) → Acyl carrier protein + 1,2-dioctadecanoyl-sn-glycerol 3-phosphate in the cytosol. 1-octadecanoyl-sn-glycerol 3-phosphate O-acyltransferase (n-C18:0) (EC 2.3.1.51), encoded by WP_011494988.1.
- CTP + H+ + 1,2-dioctadecanoyl-sn-glycerol 3-phosphate → CDP-1,2-dioctadecanoylglycerol + Diphosphate in the cytosol. CDP-diacylglycerol synthetase (n-C18:0) (EC 2.7.7.41), encoded by WP_011496002.1.
- CDP-1,2-dioctadecanoylglycerol + Glycerol 3-phosphate → CMP + H+ + Phosphatidylglycerophosphate (dioctadecanoyl, n-C18:0) in the cytosol. Phosphatidylglycerol synthase (n-C18:0) (EC 2.7.8.5), encoded by WP_011495882.1.
- H2O + Phosphatidylglycerophosphate (dioctadecanoyl, n-C18:0) → Phosphatidylglycerol (dioctadecanoyl, n-C18:0) + Phosphate in the cytosol. Phosphatidylglycerol phosphate phosphatase (n-C18:0) (EC 3.1.3.27), encoded by WP_011495597.1.
- CDP-1,2-dioctadecanoylglycerol + L-Serine → CMP + H+ + Phosphatidylserine (dioctadecanoyl, n-C18:0) in the cytosol. Phosphatidylserine syntase (n-C18:0) (EC 2.7.8.8), encoded by WP_011496220.1 or WP_011497287.1.
- H+ + Phosphatidylserine (dioctadecanoyl, n-C18:0) → CO2 + Phosphatidylethanolamine (dioctadecanoyl, n-C18:0) in the cytosol. Phosphatidylserine decarboxylase (n-C18:0) (EC 4.1.1.65), encoded by WP_011497635.1.
- H2O + 1,2-dioctadecanoyl-sn-glycerol 3-phosphate → 1,2-Diacyl-sn-glycerol (dioctadecanoyl, n-C18:0) + Phosphate in the cytosol. Phosphatidate phosphatase (n-C18:0), no gene assigned.
- 1,2-Diacyl-sn-glycerol (dioctadecanoyl, n-C18:0) + ATP → ADP + H+ + 1,2-dioctadecanoyl-sn-glycerol 3-phosphate in the cytosol. Diacylglycerol kinase (n-C18:0), encoded by WP_011495676.1 or WP_011496739.1.
- H+ + Cis-octadec-11-enoyl-[acyl-carrier protein] (n-C18:1) + Phosphate → Acyl carrier protein + Octadecanoyl-phosphate (n-C18:1) in the cytosol. Acyl-(acyl carrier protein):phosphate acyltransferase (C18:1), encoded by WP_011496723.1 and WP_011496727.1.
- Glycerol 3-phosphate + Octadecanoyl-phosphate (n-C18:1) → 1-octadec-11-enoyl-sn-glycerol 3-phosphate + H+ + Phosphate in the cytosol. Acyl-phosphate:glycerol-3-phosphate acyltransferase (C18:1), encoded by WP_011497258.1.
- 1-octadec-11-enoyl-sn-glycerol 3-phosphate + Cis-octadec-11-enoyl-[acyl-carrier protein] (n-C18:1) → Acyl carrier protein + 1,2-dioctadec-11-enoyl-sn-glycerol 3-phosphate in the cytosol. 1-octadec-7-enoyl-sn-glycerol 3-phosphate O-acyltransferase (n-C18:1) (EC 2.3.1.51), encoded by WP_011494988.1.
- CTP + H+ + 1,2-dioctadec-11-enoyl-sn-glycerol 3-phosphate → CDP-1,2-dioctadec-11-enoylglycerol + Diphosphate in the cytosol. CDP-diacylglycerol synthetase (n-C18:1) (EC 2.7.7.41), encoded by WP_011496002.1.
- CDP-1,2-dioctadec-11-enoylglycerol + Glycerol 3-phosphate → CMP + H+ + Phosphatidylglycerophosphate (dioctadec-11-enoyl, n-C18:1) in the cytosol. Phosphatidylglycerol synthase (n-C18:1) (EC 2.7.8.5), encoded by WP_011495882.1.
- H2O + Phosphatidylglycerophosphate (dioctadec-11-enoyl, n-C18:1) → Phosphatidylglycerol (dioctadec-11-enoyl, n-C18:1) + Phosphate in the cytosol. Phosphatidylglycerol phosphate phosphatase (n-C18:1) (EC 3.1.3.27), encoded by WP_011495597.1.
- CDP-1,2-dioctadec-11-enoylglycerol + L-Serine → CMP + H+ + Phosphatidylserine (dioctadec-11-enoyl, n-C18:1) in the cytosol. Phosphatidylserine syntase (n-C18:1) (EC 2.7.8.8), encoded by WP_011496220.1 or WP_011497287.1.
- H+ + Phosphatidylserine (dioctadec-11-enoyl, n-C18:1) → CO2 + Phosphatidylethanolamine (dioctadec-11-enoyl, n-C18:1) in the cytosol. Phosphatidylserine decarboxylase (n-C18:1) (EC 4.1.1.65), encoded by WP_011497635.1.
- 1,2-Diacyl-sn-glycerol (dihexadecanoyl, n-C16:0) + ATP → ADP + H+ + 1,2-dihexadecanoyl-sn-glycerol 3-phosphate in the cytosol. Diacylglycerol kinase (n-C16:0) (EC 2.7.1.107), encoded by WP_011495676.1 or WP_011496739.1.
- 1,2-Diacyl-sn-glycerol (dihexadec-9-enoyl, n-C16:1) + ATP → ADP + H+ + 1,2-dihexadec-9-enoyl-sn-glycerol 3-phosphate in the cytosol. Diacylglycerol kinase (n-C16:1), encoded by WP_011495676.1 or WP_011496739.1.
- 1,2-Diacyl-sn-glycerol (dioctadec-11-enoyl, n-C18:1) + ATP → ADP + H+ + 1,2-dioctadec-11-enoyl-sn-glycerol 3-phosphate in the cytosol. Diacylglycerol kinase (n-C18:1), encoded by WP_011495676.1 or WP_011496739.1.
- Dihydroxyacetone phosphate + H+ + NADPH → Glycerol 3-phosphate + NADP+ in the cytosol. Glycerol-3-phosphate dehydrogenase (NADP) (EC 1.1.1.94), encoded by WP_011498106.1.
- Dodecanoyl-ACP (n-C12:0ACP) + Glycerol 3-phosphate → 1-dodecanoyl-sn-glycerol 3-phosphate + Acyl carrier protein in the cytosol. Glycerol-3-phosphate acyltransferase (C12:0) (EC 2.3.1.15), encoded by WP_011497929.1 or (WP_011496723.1 and WP_011497929.1).
- Glycerol 3-phosphate + Myristoyl-ACP (n-C14:0ACP) → 1-tetradecanoyl-sn-glycerol 3-phosphate + Acyl carrier protein in the cytosol. Glycerol-3-phosphate acyltransferase (C14:0) (EC 2.3.1.15), encoded by WP_011497929.1 or (WP_011496723.1 and WP_011497929.1).
- Glycerol 3-phosphate + Cis-tetradec-7-enoyl-[acyl-carrier protein] (n-C14:1) → 1-tetradec-7-enoyl-sn-glycerol 3-phosphate + Acyl carrier protein in the cytosol. Glycerol-3-phosphate acyltransferase (C14:1) (EC 2.3.1.15), encoded by WP_011497929.1 or (WP_011496723.1 and WP_011497929.1).
- Glycerol 3-phosphate + Palmitoyl-ACP (n-C16:0ACP) → 1-hexadecanoyl-sn-glycerol 3-phosphate + Acyl carrier protein in the cytosol. Glycerol-3-phosphate acyltransferase (C16:0) (EC 2.3.1.15), encoded by WP_011495231.1 or WP_011497929.1 or (WP_011496723.1 and WP_011497929.1).
- Glycerol 3-phosphate + Cis-hexadec-9-enoyl-[acyl-carrier protein] (n-C16:1) → 1-hexadec-9-enoyl-sn-glycerol 3-phosphate + Acyl carrier protein in the cytosol. Glycerol-3-phosphate acyltransferase (C16:1) (EC 2.3.1.15), encoded by WP_011495231.1 or WP_011497929.1 or (WP_011496723.1 and WP_011497929.1).
- Glycerol 3-phosphate + Octadecanoyl-ACP (n-C18:0ACP) → 1-octadecanoyl-sn-glycerol 3-phosphate + Acyl carrier protein in the cytosol. Glycerol-3-phosphate acyltransferase (C18:0) (EC 2.3.1.15), encoded by WP_011495231.1 or WP_011497929.1 or (WP_011496723.1 and WP_011497929.1).
- Glycerol 3-phosphate + Cis-octadec-11-enoyl-[acyl-carrier protein] (n-C18:1) → 1-octadec-11-enoyl-sn-glycerol 3-phosphate + Acyl carrier protein in the cytosol. Glycerol-3-phosphate acyltransferase (C18:1) (EC 2.3.1.15), encoded by WP_011495231.1 or WP_011497929.1 or (WP_011496723.1 and WP_011497929.1).
- Sn-Glycero-3-phosphocholine + H2O → Choline + Glycerol 3-phosphate + H+ in the cytosol. Glycerophosphodiester phosphodiesterase (Glycerophosphocholine) (EC 3.1.4.46), encoded by WP_011497636.1.
- Glycerophosphoserine + H2O → Glycerol 3-phosphate + H+ + L-Serine in the periplasm. Glycerophosphodiester phosphodiesterase (Glycerophosphoserine) (EC 3.1.4.46), no gene assigned.
- Sn-Glycero-3-phospho-1-inositol + H2O → Glycerol 3-phosphate + H+ + Myo-Inositol in the periplasm. Glycerophosphodiester phosphodiesterase (Glycerophosphoinositol) (EC 3.1.4.44), no gene assigned.
- 2-dodecanoyl-sn-glycerol 3-phosphate + H2O → Dodecanoate (n-C12:0) + Glycerol 3-phosphate + 2 H+ in the cytosol. Lysophospholipase L2 (2-acylglycerophosphotidate, n-C12:0) (EC 3.1.1.5), encoded by WP_011498083.1.
- 2-Acyl-sn-glycero-3-phosphoethanolamine (n-C12:0) + ATP + Dodecanoate (n-C12:0) → AMP + Phosphatidylethanolamine (didodecanoyl, n-C12:0) + Diphosphate in the cytosol. 2-acyl-glycerophospho-ethanolamine acyltransferase (n-C12:0), encoded by WP_011495520.1 or WP_011498147.1.
- 2-Acyl-sn-glycero-3-phosphoglycerol (n-C12:0) + ATP + Dodecanoate (n-C12:0) → AMP + Phosphatidylglycerol (didodecanoyl, n-C12:0) + Diphosphate in the cytosol. 2-acyl-glycerophospho-glycerol acyltransferase (n-C12:0), encoded by WP_011495520.1 or WP_011498147.1.
- 2-tetradecanoyl-sn-glycerol 3-phosphate + H2O → Glycerol 3-phosphate + 2 H+ + Tetradecanoate (n-C14:0) in the cytosol. Lysophospholipase L2 (2-acylglycerophosphotidate, n-C14:0) (EC 3.1.1.5), encoded by WP_011498083.1.
- 2-Acyl-sn-glycero-3-phosphoethanolamine (n-C14:0) + ATP + Tetradecanoate (n-C14:0) → AMP + Phosphatidylethanolamine (ditetradecanoyl, n-C14:0) + Diphosphate in the cytosol. 2-acyl-glycerophospho-ethanolamine acyltransferase (n-C14:0), encoded by WP_011495520.1 or WP_011498147.1.
- 2-Acyl-sn-glycero-3-phosphoglycerol (n-C14:0) + ATP + Tetradecanoate (n-C14:0) → AMP + Phosphatidylglycerol (ditetradecanoyl, n-C14:0) + Diphosphate in the cytosol. 2-acyl-glycerophospho-glycerol acyltransferase (n-C14:0), encoded by WP_011495520.1 or WP_011498147.1.
- 2-tetradec-7-enoyl-sn-glycerol 3-phosphate + H2O → Glycerol 3-phosphate + 2 H+ + Tetradecenoate (n-C14:1) in the cytosol. Lysophospholipase L2 (2-acylglycerophosphotidate, n-C14:1) (EC 3.1.1.5), encoded by WP_011498083.1.
- 2-Acyl-sn-glycero-3-phosphoethanolamine (n-C14:1) + ATP + Tetradecenoate (n-C14:1) → AMP + Phosphatidylethanolamine (ditetradec-7-enoyl, n-C14:1) + Diphosphate in the cytosol. 2-acyl-glycerophospho-ethanolamine acyltransferase (n-C14:1), encoded by WP_011495520.1 or WP_011498147.1.
- 2-Acyl-sn-glycero-3-phosphoglycerol (n-C14:1) + ATP + Tetradecenoate (n-C14:1) → AMP + Phosphatidylglycerol (ditetradec-7-enoyl, n-C14:1) + Diphosphate in the cytosol. 2-acyl-glycerophospho-glycerol acyltransferase (n-C14:1), encoded by WP_011495520.1 or WP_011498147.1.
- 2-hexadecanoyl-sn-glycerol 3-phosphate + H2O → Glycerol 3-phosphate + 2 H+ + Hexadecanoate (n-C16:0) in the cytosol. Lysophospholipase L2 (2-acylglycerophosphotidate, n-C16:0) (EC 3.1.1.5), encoded by WP_011498083.1.
- 2-Acyl-sn-glycero-3-phosphoethanolamine (n-C16:0) + ATP + Hexadecanoate (n-C16:0) → AMP + Phosphatidylethanolamine (dihexadecanoyl, n-C16:0) + Diphosphate in the cytosol. 2-acyl-glycerophospho-ethanolamine acyltransferase (n-C16:0) (EC 2.3.1.40), encoded by WP_011495520.1 or WP_011498147.1.
- 2-Acyl-sn-glycero-3-phosphoglycerol (n-C16:0) + ATP + Hexadecanoate (n-C16:0) → AMP + Phosphatidylglycerol (dihexadecanoyl, n-C16:0) + Diphosphate in the cytosol. 2-acyl-glycerophospho-glycerol acyltransferase (n-C16:0), encoded by WP_011495520.1 or WP_011498147.1.
- 2-hexadec-9-enoyl-sn-glycerol 3-phosphate + H2O → Glycerol 3-phosphate + 2 H+ + Hexadecenoate (n-C16:1) in the cytosol. Lysophospholipase L2 (2-acylglycerophosphotidate, n-C16:1), encoded by WP_011498083.1.
- 2-Acyl-sn-glycero-3-phosphoethanolamine (n-C16:1) + ATP + Hexadecenoate (n-C16:1) → AMP + Phosphatidylethanolamine (dihexadec-9enoyl, n-C16:1) + Diphosphate in the cytosol. 2-acyl-glycerophospho-ethanolamine acyltransferase (n-C16:1), encoded by WP_011495520.1 or WP_011498147.1.
- 2-Acyl-sn-glycero-3-phosphoglycerol (n-C16:1) + ATP + Hexadecenoate (n-C16:1) → AMP + Phosphatidylglycerol (dihexadec-9-enoyl, n-C16:1) + Diphosphate in the cytosol. 2-acyl-glycerophospho-glycerol acyltransferase (n-C16:1), encoded by WP_011495520.1 or WP_011498147.1.
- 2-octadecanoyl-sn-glycerol 3-phosphate + H2O → Glycerol 3-phosphate + 2 H+ + Octadecanoate (n-C18:0) in the cytosol. Lysophospholipase L2 (2-acylglycerophosphotidate, n-C18:0) (EC 3.1.1.5), encoded by WP_011498083.1.

Subsystem: Glycerophospholipid metabolism